Organism: Homo sapiens

Components:
UXS1 (UDP-glucuronic acid decarboxylase 1, UniProt Q8NBZ7)
TSKU (Tsukushi, UniProt Q8WUA8)
COA3 (Cytochrome c oxidase assembly factor 3 homolog, mitochondrial, UniProt Q9Y2R0)

hu.MAP: huMAP3_04784.1
Evidence: machine learning method evidence used in automatic assertion (ECO:0008004)

Complex: Predicted complex COA3-TSKU-UXS1
Complex Portal accession: CPX-19499